# RNA biosynthesis > DNA-dependent RNA polymerase complexes > RNA polymerase V complex > subunit NRPE11

Organism: Manihot esculenta
Source: MapMan bin assignment (MapMan store resource 540)

Genes assigned to this bin (2):
- LOC110619262 (DNA-directed RNA polymerases II, IV and V subunit 11)
- LOC110624069 (DNA-directed RNA polymerases II, IV and V subunit 11)

Identifier: 15.1.5.8
Parent bin: RNA biosynthesis > DNA-dependent RNA polymerase complexes > RNA polymerase V complex
